Carbon fixation pathways in prokaryotes in Aerococcus urinae (strain ACS-120-V-Col10a)
Subsystem of Path2Models BMID000000141559, a genome-scale metabolic model of Aerococcus urinae (strain ACS-120-V-Col10a). It holds 20 reactions and 37 genes.
The model assigns no subsystems; reactions are grouped by the KEGG pathway of their KEGG reaction, so a group may be only a fragment of its pathway. Arrows are two-way because the pipeline did not curate directions.

1. Acetyl-CoA:acetyl-CoA C-acetyltransferase (MNXR341_i), EC 2.3.1.16, 2.3.1.9
   CoA + acetoacetyl-CoA(4-) <=> 2 acetyl-CoA(4-)  (intracellular)
   Genes: HMPREF9243_1160

2. acetyl-CoA:phosphate acetyltransferase (MNXR4502_i), EC 2.3.1.8
   CoA + acetyl phosphate(2-) <=> acetyl-CoA(4-) + phosphate  (intracellular)
   Genes: HMPREF9243_0683 or MetaCyc_GI3R_678_MONOMER

3. Acetyl-CoA:carbon-dioxide ligase (ADP-forming) (MNXR358_i), EC 6.4.1.2
   H(+) + malonyl-CoA(5-) + ADP + phosphate <=> acetyl-CoA(4-) + ATP + bicarbonate  (intracellular)
   Genes: HMPREF9243_0983 or HMPREF9243_0985 or HMPREF9243_0986 or HMPREF9243_0987

4. Pyruvate:carbon-dioxide ligase (ADP-forming) (MNXR4112_i), EC 6.4.1.1
   pyruvate + ATP + bicarbonate <=> H(+) + oxaloacetate + ADP + phosphate  (intracellular)
   Genes: HMPREF9243_1586 or MetaCyc_GI3R_1566_MONOMER

5. phosphate:oxaloacetate carboxy-lyase (adding phosphate;phosphoenolpyruvate-forming) (MNXR4381_i), EC 4.1.1.31
   H(+) + oxaloacetate + phosphate <=> CO(2) + H2O + phosphoenolpyruvate  (intracellular)
   Genes: HMPREF9243_1989

6. pyruvate:ferredoxin 2-oxidoreductase (CoA-acetylating) (MNXR56605_i), EC 1.2.7.-, 1.2.7.1
   H(+) + CO(2) + reduced ferredoxin + acetyl-CoA(4-) <=> CoA + oxidized ferredoxin + pyruvate  (intracellular)
   Genes: HMPREF9243_1525 or HMPREF9243_1526 or HMPREF9243_1527 or HMPREF9243_1528 or HMPREF9243_1600 or HMPREF9243_1601 or HMPREF9243_1602 or HMPREF9243_1603

7. 2-oxoglutarate:ferredoxin oxidoreductase (decarboxylating) (MNXR3972_i), EC 1.2.7.3
   2 H(+) + CO(2) + 2 reduced ferredoxin + succinyl-CoA(5-) <=> CoA + 2 oxidized ferredoxin + 2-oxoglutarate  (intracellular)
   Genes: HMPREF9243_1528 or HMPREF9243_1600

8. ATP:pyruvate,water phosphotransferase (MNXR4414_i), EC 2.7.9.2
   H2O + pyruvate + ATP <=> 2 H(+) + AMP + phosphoenolpyruvate + phosphate  (intracellular)
   Genes: HMPREF9243_1372

9. (S)-malate:NAD+ oxidoreductase (MNXR3464_i), EC 1.1.1.299, 1.1.1.37, 1.1.1.38
   H(+) + NADH(2-) + oxaloacetate <=> NAD(+) + (S)-malate  (intracellular)
   Genes: MetaCyc_GI3R_560_MONOMER

10. (S)-malate hydro-lyase (fumarate-forming) (MNXR2338_i), EC 4.2.1.2
   H2O + fumarate(2-) <=> (S)-malate  (intracellular)

11. 5-methyltetrahydrofolate:NAD+ oxidoreductase (MNXR3644_i), EC 1.5.1.20
   H(+) + NADH(2-) + (6R)-5,10-methylenetetrahydrofolate <=> 5-methyltetrahydrofolate(2-) + NAD(+)  (intracellular)
   Genes: HMPREF9243_1753 or MetaCyc_GI3R_1730_MONOMER

12. (S)-3-Hydroxybutanoyl-CoA:NAD+ oxidoreductase (MNXR2899_i), EC 1.1.1.157, 1.1.1.211, 1.1.1.35
   H(+) + NADH(2-) + acetoacetyl-CoA(4-) <=> (S)-3-hydroxybutanoyl-CoA(4-) + NAD(+)  (intracellular)
   Genes: HMPREF9243_2043

13. (S)-3-Hydroxybutanoyl-CoA hydro-lyase (MNXR1863_i), EC 4.2.1.-, 4.2.1.116, 4.2.1.17, 4.2.1.55
   H2O + crotonoyl-CoA(4-) <=> (S)-3-hydroxybutanoyl-CoA(4-)  (intracellular)
   Genes: MetaCyc_GI3R_116_MONOMER or MetaCyc_GI3R_1158_MONOMER

14. Acetate:CoA ligase (AMP-forming) (MNXR453_i), EC 6.2.1.1
   diphosphate(3-) + AMP + acetyl-CoA(4-) <=> CoA + acetate + ATP  (intracellular)

15. ATP:acetate phosphotransferase (MNXR390_i), EC 2.7.2.1, 2.7.2.15
   acetyl phosphate(2-) + ADP <=> acetate + ATP  (intracellular)
   Genes: HMPREF9243_0953 or MetaCyc_GI3R_946_MONOMER

16. Succinate:(acceptor) oxidoreductase (MNXR55430_i), EC 1.3.5.1, 1.3.99.1
   H(+) + succinate(2-) + FAD <=> H(+) + FADH2 + fumarate(2-)  (intracellular)
   Genes: HMPREF9243_0102 or HMPREF9243_0220 or HMPREF9243_0355 or HMPREF9243_0557

17. 5,10-methylenetetrahydrofolate:NADP+ oxidoreductase (MNXR3642_i), EC 1.5.1.5
   (6R)-5,10-methylenetetrahydrofolate + NADP(+) <=> (6R)-5,10-methenyltetrahydrofolate + NADPH  (intracellular)
   Genes: HMPREF9243_0838 or MetaCyc_GI3R_832_MONOMER

18. 5,10-Methenyltetrahydrofolate 5-hydrolase (decyclizing) (MNXR3641_i), EC 3.5.4.9, 6.3.4.3
   H2O + (6R)-5,10-methenyltetrahydrofolate <=> H(+) + 10-formyltetrahydrofolate(2-)  (intracellular)
   Genes: HMPREF9243_0838 or MetaCyc_GI3R_832_MONOMER

19. Formate:tetrahydrofolate ligase (ADP-forming) (MNXR2319_i), EC 3.5.4.9, 6.3.4.3
   ATP + formate + (6S)-5,6,7,8-tetrahydrofolate <=> 10-formyltetrahydrofolate(2-) + ADP + phosphate  (intracellular)
   Genes: HMPREF9243_1116 or HMPREF9243_0940 or HMPREF9243_0941 or MetaCyc_GI3R_1105_MONOMER

20. citrate hydro-lyase (cis-aconitate-forming) (MNXR443_i), EC 4.2.1.3, 4.2.1.4
   H2O + cis-aconitate(3-) <=> citrate  (intracellular)

Genes: HMPREF9243_1586, MetaCyc_GI3R_1566_MONOMER, HMPREF9243_1160, HMPREF9243_0683, MetaCyc_GI3R_678_MONOMER, HMPREF9243_0953, MetaCyc_GI3R_946_MONOMER, HMPREF9243_1989, HMPREF9243_0983, HMPREF9243_0985, HMPREF9243_0986, HMPREF9243_0987, HMPREF9243_0102, HMPREF9243_0220, HMPREF9243_0355, HMPREF9243_0557, HMPREF9243_1753, MetaCyc_GI3R_1730_MONOMER, HMPREF9243_0838, MetaCyc_GI3R_832_MONOMER, HMPREF9243_1116, HMPREF9243_0940, HMPREF9243_0941, MetaCyc_GI3R_1105_MONOMER, HMPREF9243_2043, HMPREF9243_1525, HMPREF9243_1526, HMPREF9243_1527, HMPREF9243_1528, HMPREF9243_1600, HMPREF9243_1601, HMPREF9243_1602, HMPREF9243_1603, HMPREF9243_1372, MetaCyc_GI3R_560_MONOMER, MetaCyc_GI3R_116_MONOMER, MetaCyc_GI3R_1158_MONOMER